FAN1: predicted functional interactions
Reactome functional interaction network. Organism: Homo sapiens.

- FAN1 has a predicted functional interaction (classifier score) with MLH1 (0.91), PMS2 (0.91).